Lysine metabolism in Geodermatophilus africanus DSM 45422
Subsystem of EMBL GEMs Geodermatophilus africanus DSM 45422, a genome-scale metabolic model of Geodermatophilus africanus DSM 45422. It holds 16 reactions and 10 genes.
The model file names no subsystems; reactions are grouped by the subsystem or pathway that their identifiers have in BiGG, VMH, KEGG or MetaCyc, so a group may be only a fragment of its pathway.

- L-Lysine + O2 -> CO2 + H+ + H2O + 5-Aminopentanamide in the cytosol. Lysine oxygenase (EC 1.13.12.2), encoded by WP_091159376.1.
- H2O + 5-Aminopentanamide -> 5-Aminopentanoate + Ammonia in the cytosol. APENTAMAH (EC 3.5.1.30), encoded by WP_091159586.1.
- 2-Oxoglutarate + 5-Aminopentanoate <-> L-Glutamate + 5-Oxopentanoate in the cytosol. 5-aminopentanoate:2-oxoglutarate aminotransferase (EC 2.6.1.48), no gene assigned.
- L-Glutamate + 2 Oxoadipate <-> 2-Oxoglutarate + L 2 Aminoadipate in the cytosol. 2 aminoadipate transaminase (EC 2.6.1.39), no gene assigned.
- 2-Oxoglutarate + D-Lysine <-> D-Glutamate + 6-Amino-2-oxohexanoate in the cytosol. D Lysine2 oxoglutarate aminotransferase, no gene assigned.
- 6-Amino-2-oxohexanoate <-> H2O + Delta1-Piperideine-2-carboxylate in the cytosol. PPD2CSPp spontaneous cyclization reaction, no gene assigned.
- H+ + NADPH + Delta1-Piperideine-2-carboxylate -> NADP+ + L-Pipecolate in the cytosol. L PipecolateNADP 2 oxidoreductase (EC 1.5.1.21), encoded by WP_091151519.1.
- O2 + L-Pipecolate -> H+ + Hydrogen peroxide + 2,3,4,5-Tetrahydropyridine-2-carboxylate in the cytosol. L Pipecolateoxygen 1 6 oxidoreductase (EC 1.5.3.7), encoded by WP_091162035.1.
- H+ + H2O + 2,3,4,5-Tetrahydropyridine-2-carboxylate <-> L 2 Aminoadipate 6 semialdehyde in the cytosol. AAPSAS (EC 1.2.1.31, 1.4.1.18), no gene assigned.
- H2O + NAD+ + L 2 Aminoadipate 6 semialdehyde -> 2 H+ + NADH + L 2 Aminoadipate in the cytosol. L-aminoadipate-semialdehyde dehydrogenase (NADH) (EC 1.2.1.31), encoded by WP_091162036.1.
- H2O + NAD+ + 5-Oxopentanoate -> 2 H+ + NADH + Glutarate in the cytosol. Glutarate-semialdehyde:NAD+ oxidoreductase (EC 1.2.1.20), encoded by WP_012948038.1 or WP_091152606.1 or WP_091159328.1 or WP_091160581.1.
- ATP + CoA + Glutarate -> ADP + Phosphate + Glutaryl-CoA in the cytosol. Glutaryl-CoA synthetase (EC 6.2.1.6), no gene assigned.
- FAD + H+ + Glutaryl-CoA -> Crotonoyl-CoA + CO2 + FADH2 in the cytosol. Glutaryl-CoA dehydrogenase (citosol) (EC 1.3.99.7), no gene assigned.
- L-Lysine <-> D-Lysine in the cytosol. Lysine racemase (EC 5.1.1.9), no gene assigned.
- H+ + 2 Oxoadipate + Lipoamide -> CO2 + S-Glutaryldihydrolipoamide in the cytosol. 2 Oxoadipatelipoamde 2 oxidoreductase decarboxylating and acceptor succinylating (EC 1.2.4.2), encoded by WP_091157524.1.
- CoA + S-Glutaryldihydrolipoamide -> Dihydrolipoamide + Glutaryl-CoA in the cytosol. Glutaryl CoAdihydrolipoamide S succinyltransferase (EC 2.3.1.61), no gene assigned.

Genes: WP_091151519.1, WP_091162036.1, WP_091159586.1, WP_091162035.1, WP_091159376.1, WP_091157524.1, WP_012948038.1, WP_091152606.1, WP_091159328.1, WP_091160581.1